Glycosylphosphatidylinositol-anchor biosynthesis in Angiostrongylus cantonensis

Class: Glycolipid biosynthesis. Proteins placed by automatic annotation (unreviewed entries).

Member: diphthine methyl ester synthase (EC 2.1.1.314). Genes: A0A0K0DGL2
  2-[(3S)-amino-3-carboxypropyl]-L-histidyl-[translation elongation factor 2] + 4 S-adenosyl-L-methionine = diphthine methyl ester-[translation elongation factor 2] + 4 S-adenosyl-L-homocysteine + 3 H(+) [RHEA:42652]
Other members. Genes: A0A0K0CSP2, A0A0K0CXZ3, A0A0K0CYW9, A0A0K0D0Y9, A0A0K0D568, A0A0K0DAI4, A0A0K0DAW4, A0A0K0DHX6, A0A0K0DMT2, A0A158PA39
